sporopollenin precursors biosynthesis in Cladosiphon okamuranus
Subsystem of cokagem C.okamuranus carotenoid curated, a genome-scale metabolic model of Cladosiphon okamuranus. It holds 8 reactions and 8 genes.

1. palmitoyl-CoA thioesterase
   palmitoyl-CoA + H2O → coenzyme A + palmitate + H+  (cytosol)
   Genes: (g8629.t1) or (g3866.t1) or (g8210.t1)

2. 7-hydroxylauroyl-CoA synthetase
   ATP + coenzyme A + 7-hydroxylaurate → diphosphate + AMP + 7-hydroxylauroyl-CoA  (cytosol)
   Genes: (g17549.t1) or (g7072.t1) or (g10473.t1) or (g7800.t1) or (g16711.t1)

3. 16-hydroxypalmitoyl-CoA synthetase
   ATP + 16-hydroxypalmitate + coenzyme A → 16-hydroxypalmitoyl-CoA + diphosphate + AMP  (cytosol)
   Genes: (g7072.t1) or (g16711.t1) or (g17549.t1) or (g10473.t1) or (g7800.t1)

4. long-chain fatty acid-CoA ligase
   18-hydroxystearate + coenzyme A + ATP → diphosphate + 18-hydroxystearoyl-CoA + AMP  (cytosol)
   Genes: (g7072.t1) or (g16711.t1) or (g17549.t1) or (g10473.t1) or (g7800.t1)

5. long-chain fatty acid-CoA ligase
   18-hydroxyoleate + coenzyme A + ATP → 18-hydroxyoleoyl-CoA + AMP + diphosphate  (cytosol)
   Genes: (g7072.t1) or (g16711.t1) or (g17549.t1) or (g10473.t1) or (g7800.t1)

6. stearoyl-CoA thioesterase
   stearoyl-CoA + H2O → H+ + stearate + coenzyme A  (cytosol)
   Genes: (g8629.t1) or (g3866.t1) or (g8210.t1)

7. lauroyl-CoA thioesterase
   lauroyl-CoA + H2O → laurate + H+ + coenzyme A  (cytosol)
   Genes: (g8629.t1) or (g8210.t1)

8. palmitoyl-CoA hydrolase
   oleoyl-CoA + H2O → oleate + H+ + coenzyme A  (cytosol)
   Genes: (g8629.t1) or (g8210.t1)